A KEGG organism pathway
Organism: Breviolum minutum Mf 1.05b.01 (Symbiodinium minutum Mf 1.05b.01) (Eukaryotes > Eukaryota > Sar > Alveolata)
The steps and any description are KEGG's general ones. This genome's genes are matched to them by orthology.

[Genes]
  symbB.v1.2.013031.t1 (v1.2.013031.t1): - [K03033]
  symbB.v1.2.031865.t1 (v1.2.031865.t1): - [K03035]
  symbB.v1.2.013362.t1 (v1.2.013362.t1): - [K03037]
  symbB.v1.2.020341.t1 (v1.2.020341.t1): - [K03039]
  symbB.v1.2.007116.t1 (v1.2.007116.t1): - [K03030]
  symbB.v1.2.029218.t1 (v1.2.029218.t1): - [K03031]
  symbB.v1.2.002572.t1 (v1.2.002572.t1): - [K03031]
  symbB.v1.2.017669.t1 (v1.2.017669.t1): - [K10881]
  symbB.v1.2.037453.t1 (v1.2.037453.t1): - [K03029]
  symbB.v1.2.024511.t1 (v1.2.024511.t1): - [K03028]
  symbB.v1.2.021046.t1 (v1.2.021046.t1): - [K03032]
  symbB.v1.2.021046.t2 (v1.2.021046.t2): - [K03032]
  symbB.v1.2.029694.t1 (v1.2.029694.t1): - [K03061]
  symbB.v1.2.023336.t1 (v1.2.023336.t1): - [K03062]
  symbB.v1.2.012125.t1 (v1.2.012125.t1): - [K03066]
  symbB.v1.2.020189.t1 (v1.2.020189.t1): - [K03064]
  symbB.v1.2.019016.t1 (v1.2.019016.t1): - [K03065]
  symbB.v1.2.013226.t1 (v1.2.013226.t1): - [K03063]
  symbB.v1.2.023233.t1 (v1.2.023233.t1): - [K06699]
  symbB.v1.2.007191.t1 (v1.2.007191.t1): - [K02730; EC 3.4.25.1]
  symbB.v1.2.031019.t1 (v1.2.031019.t1): - [K02726; EC 3.4.25.1]
  symbB.v1.2.029477.t1 (v1.2.029477.t1): - [K02731; EC 3.4.25.1]
  symbB.v1.2.012264.t1 (v1.2.012264.t1): - [K02725; EC 3.4.25.1]
  symbB.v1.2.036884.t1 (v1.2.036884.t1): - [K02738; EC 3.4.25.1]
  symbB.v1.2.006209.t1 (v1.2.006209.t1): - [K02739; EC 3.4.25.1]
  symbB.v1.2.013780.t1 (v1.2.013780.t1): - [K02735; EC 3.4.25.1]
  symbB.v1.2.019027.t1 (v1.2.019027.t1): - [K02734; EC 3.4.25.1]
  symbB.v1.2.037356.t1 (v1.2.037356.t1): - [K02737; EC 3.4.25.1]
  symbB.v1.2.030347.t1 (v1.2.030347.t1): - [K02732; EC 3.4.25.1]
  symbB.v1.2.020968.t1 (v1.2.020968.t1): - [K11599]
  symbB.v1.2.020968.t2 (v1.2.020968.t2): - [K11599]

This pathway is Proteasome - Breviolum minutum Mf 1.05b.01 (Symbiodinium minutum Mf 1.05b.01).
KEGG pathway smin03050
Class: Genetic Information Processing > Folding, sorting and degradation
